A KEGG organism pathway
Organism: Streptomyces cyaneochromogenes (Prokaryotes > Bacteria > Actinomycetota > Streptomyces)
Genes are placed on KEGG's reference pathway by orthology. The organism may not use every step.

Reaction sequence 1
1) Pyruvate + Thiamin diphosphate => 2-(alpha-Hydroxyethyl)thiamine diphosphate. Pyruvate + Thiamin diphosphate <=> 2-(alpha-Hydroxyethyl)thiamine diphosphate + CO2 (R00014, EC 1.2.4.1). Catalysed by pyruvate dehydrogenase E1 component subunit alpha: pdhA (EJ357_43395); pyruvate dehydrogenase E1 component subunit beta: EJ357_43400; pyruvate dehydrogenase E1 component: aceE (EJ357_12840), aceE (EJ357_13915).
2) 2-(alpha-Hydroxyethyl)thiamine diphosphate + Enzyme N6-(lipoyl)lysine <=> [Dihydrolipoyllysine-residue acetyltransferase] S-acetyldihydrolipoyllysine + Thiamin diphosphate (R03270, EC 1.2.4.1). Catalysed by pyruvate dehydrogenase E1 component subunit alpha: pdhA; pyruvate dehydrogenase E1 component subunit beta: EJ357_43400; pyruvate dehydrogenase E1 component: aceE.
3) [Dihydrolipoyllysine-residue acetyltransferase] S-acetyldihydrolipoyllysine <=> Acetyl-CoA + Enzyme N6-(dihydrolipoyl)lysine. Acetyl-CoA + Enzyme N6-(dihydrolipoyl)lysine <=> CoA + [Dihydrolipoyllysine-residue acetyltransferase] S-acetyldihydrolipoyllysine (R02569, EC 2.3.1.12). Catalysed by pyruvate dehydrogenase E2 component (dihydrolipoyllysine-residue acetyltransferase): sucB (EJ357_12830), EJ357_43405.
- Alternative to steps 1-3: Pyruvate => Acetyl-CoA. Pyruvate + CoA + NAD+ <=> Acetyl-CoA + CO2 + NADH + H+ (R00209, EC 1.2.1.104). Catalysed by pyruvate dehydrogenase E1 component subunit alpha: pdhA; pyruvate dehydrogenase E1 component subunit beta: EJ357_43400; pyruvate dehydrogenase E1 component: aceE; dihydrolipoyl dehydrogenase: lpdA (EJ357_12825), lpdA (EJ357_39495), lpdA (EJ357_41585); pyruvate dehydrogenase E2 component (dihydrolipoyllysine-residue acetyltransferase): sucB, EJ357_43405. Alternatively: 2 Reduced ferredoxin + Acetyl-CoA + CO2 + 2 H+ <=> 2 Oxidized ferredoxin + Pyruvate + CoA (R01196, EC 1.2.7.1, 1.2.7.11). Catalysed by pyruvate ferredoxin oxidoreductase alpha subunit: porA (EJ357_43640); pyruvate ferredoxin oxidoreductase beta subunit: EJ357_43635; pyruvate ferredoxin oxidoreductase gamma subunit: EJ357_43645; 2-oxoglutarate/2-oxoacid ferredoxin oxidoreductase subunit alpha: EJ357_27340; 2-oxoglutarate/2-oxoacid ferredoxin oxidoreductase subunit beta: EJ357_27335.
4) Enzyme N6-(dihydrolipoyl)lysine <=> Enzyme N6-(lipoyl)lysine. Enzyme N6-(dihydrolipoyl)lysine + NAD+ <=> Enzyme N6-(lipoyl)lysine + NADH + H+ (R07618, EC 1.8.1.4). Catalysed by dihydrolipoyl dehydrogenase: lpdA.

Reaction sequence 2
1) Acetyl-CoA <=> Acetyl phosphate. Acetyl-CoA + Orthophosphate <=> CoA + Acetyl phosphate (R00230, EC 2.3.1.8). Catalysed by phosphate acetyltransferase: EJ357_31920.
2) Acetyl phosphate <=> Acetate. ATP + Acetate <=> ADP + Acetyl phosphate (R00315, EC 2.7.2.1). Catalysed by acetate kinase: EJ357_31915.

Reaction sequence 3
1) Phosphoenolpyruvate + CO2 => Oxaloacetate. Orthophosphate + Oxaloacetate <=> H2O + Phosphoenolpyruvate + CO2 (R00345, EC 4.1.1.31). Catalysed by phosphoenolpyruvate carboxylase: EJ357_18880.
2) Oxaloacetate <=> (S)-Malate. (S)-Malate + NAD+ <=> Oxaloacetate + NADH + H+ (R00342, EC 1.1.1.37). Catalysed by malate dehydrogenase: EJ357_28480.

Further reactions
- Pyruvate <=> Phosphoenolpyruvate. ATP + Pyruvate + Orthophosphate <=> AMP + Phosphoenolpyruvate + Diphosphate (R00206, EC 2.7.9.1). Catalysed by pyruvate, orthophosphate dikinase: EJ357_14845, EJ357_43885.
- Phosphoenolpyruvate => Pyruvate. ATP + Pyruvate <=> ADP + Phosphoenolpyruvate (R00200, EC 2.7.1.40). Catalysed by pyruvate kinase: pyk (EJ357_11780), pyk (EJ357_31910).
- Acetyl phosphate => Acetate. Acetyl phosphate + H2O <=> Acetate + Orthophosphate (R00317, EC 3.6.1.7). Catalysed by acylphosphatase: EJ357_32930.
- Acetate <=> Acetyl-CoA. ATP + Acetate + CoA <=> ADP + Acetyl-CoA + Orthophosphate (R00229, EC 6.2.1.13). Catalysed by acetate---CoA ligase (ADP-forming): EJ357_20000.
- Acetate <=> Acetyl adenylate. ATP + Acetate <=> Diphosphate + Acetyl adenylate (R00316, EC 6.2.1.1). Catalysed by acetyl-CoA synthetase: EJ357_05925, acs (EJ357_25720), EJ357_37395, acsA (EJ357_43390).
- Acetyl adenylate <=> Acetyl-CoA. Acetyl adenylate + CoA <=> AMP + Acetyl-CoA (R00236, EC 6.2.1.1). Catalysed by acetyl-CoA synthetase: EJ357_05925, acs, EJ357_37395, acsA.
- Acetyl-CoA => Acetoacetyl-CoA. 2 Acetyl-CoA <=> CoA + Acetoacetyl-CoA (R00238, EC 2.3.1.9). Catalysed by acetyl-CoA C-acetyltransferase: EJ357_05930, EJ357_18600, EJ357_31730, EJ357_40385, EJ357_44130.
- Acetyl-CoA => (S)-Malate. (S)-Malate + CoA <=> Acetyl-CoA + H2O + Glyoxylate (R00472, EC 2.3.3.9). Catalysed by malate synthase: EJ357_37635, EJ357_38775.
- (S)-Malate <=> Pyruvate. (S)-Malate + NAD+ <=> Pyruvate + CO2 + NADH + H+ (R00214, EC 1.1.1.38). Catalysed by malate dehydrogenase (oxaloacetate-decarboxylating): EJ357_17715, EJ357_31190.
- Pyruvate => Oxaloacetate. ATP + Pyruvate + HCO3- <=> ADP + Orthophosphate + Oxaloacetate (R00344, EC 6.4.1.1). Catalysed by pyruvate carboxylase: EJ357_42750.
- Pyruvate => Acetate. Pyruvate + Ubiquinone + H2O <=> Acetate + Ubiquinol + CO2 (R03145, EC 1.2.5.1). Catalysed by pyruvate dehydrogenase (quinone): EJ357_34925.
- Acetyl-CoA => Malonyl-CoA. ATP + Acetyl-CoA + HCO3- <=> ADP + Orthophosphate + Malonyl-CoA (R00742, EC 6.4.1.2). Catalysed by acetyl-CoA/propionyl-CoA/long-chain acyl-CoA carboxylase, biotin carboxylase, biotin carboxyl carrier protein: EJ357_29155, EJ357_34795.
- Acetyl-CoA => alpha-Isopropylmalate. alpha-Isopropylmalate + CoA <=> Acetyl-CoA + 3-Methyl-2-oxobutanoic acid + H2O (R01213, EC 2.3.3.13). Catalysed by 2-isopropylmalate synthase: leuA (EJ357_15145), EJ357_32600.
- (R)-Lactate <=> Pyruvate. (R)-Lactate + NAD+ <=> Pyruvate + NADH + H+ (R00704, EC 1.1.1.28). Catalysed by D-lactate dehydrogenase: EJ357_12425.
- Phosphoenolpyruvate => Pyruvate. Nucleoside triphosphate + Pyruvate <=> NDP + Phosphoenolpyruvate (R02320, EC 2.7.1.40). Catalysed by pyruvate kinase: pyk.
- Oxaloacetate <=> Phosphoenolpyruvate. GTP + Oxaloacetate <=> GDP + Phosphoenolpyruvate + CO2 (R00431, EC 4.1.1.32). Catalysed by phosphoenolpyruvate carboxykinase (GTP): EJ357_29415.
- Oxaloacetate <=> Phosphoenolpyruvate. ITP + Oxaloacetate <=> IDP + Phosphoenolpyruvate + CO2 (R00726, EC 4.1.1.32). Catalysed by phosphoenolpyruvate carboxykinase (GTP): EJ357_29415.
- (S)-Malate <=> Fumarate. (S)-Malate <=> Fumarate + H2O (R01082, EC 4.2.1.2). Catalysed by fumarate hydratase, class I: EJ357_29735; fumarate hydratase, class II: EJ357_29730.
- (S)-Lactate => Acetate. (S)-Lactate + Oxygen <=> Acetate + CO2 + H2O (R00319, EC 1.13.12.4). Catalysed by lactate 2-monooxygenase: EJ357_03205.
- Ethanol <=> Acetaldehyde. Ethanol + NADP+ <=> Acetaldehyde + NADPH + H+ (R00746, EC 1.1.1.2). Catalysed by alcohol dehydrogenase (NADP+): EJ357_29270.
- Acetaldehyde <=> Acetate. Acetaldehyde + NAD+ + H2O <=> Acetate + NADH + H+ (R00710, EC 1.2.1.3). Catalysed by aldehyde dehydrogenase (NAD+): EJ357_09675, EJ357_13645, EJ357_25995, EJ357_29095, EJ357_38230, EJ357_45735, EJ357_46145.
- Acetaldehyde <=> Acetate. Acetaldehyde + NADP+ + H2O <=> Acetate + NADPH + H+ (R00711, EC 1.2.1.-). Catalysed by aldehyde dehydrogenase: EJ357_06415.
- Ethanol <=> Acetaldehyde. Ethanol + NAD+ <=> Acetaldehyde + NADH + H+ (R00754, EC 1.1.1.1). Catalysed by S-(hydroxymethyl)glutathione dehydrogenase / alcohol dehydrogenase: EJ357_09670, EJ357_13560; alcohol dehydrogenase, propanol-preferring: EJ357_16490, EJ357_43780, EJ357_44465, EJ357_44855.
- (R)-S-Lactoylglutathione => (R)-Lactate. (R)-S-Lactoylglutathione + H2O <=> Glutathione + (R)-Lactate (R01736, EC 3.1.2.6). Catalysed by hydroxyacylglutathione hydrolase: EJ357_08320.
- (R)-S-Lactoylglutathione <=> Methylglyoxal. (R)-S-Lactoylglutathione <=> Glutathione + Methylglyoxal (R02530, EC 4.4.1.5). Catalysed by lactoylglutathione lyase: EJ357_10920.

The pathway described above: Pyruvate metabolism - Streptomyces cyaneochromogenes
KEGG pathway scya00620
Class: Metabolism > Carbohydrate metabolism

Modules complete in this genome
- Phosphate acetyltransferase-acetate kinase pathway, acetyl-CoA => acetate (M00579)
- CAM (Crassulacean acid metabolism), dark (M00168)
- Pyruvate oxidation, pyruvate => acetyl-CoA (M00307)
